Pathway: Phosphonate and phosphinate metabolism - Paludibacterium flexuosum
KEGG pathway pflx00440
Organism: Paludibacterium flexuosum (Prokaryotes > Bacteria > Betaproteobacteria > Paludibacterium)
Derived from the reference map by orthology, which does not show that the pathway is active here.
Only part of this genome's gene assignments is listed here.
Class: Metabolism > Metabolism of other amino acids

Natural products containing carbon-phosphorous bonds, so-called C-P compounds, are derivatives of phosphonate and phosphinate with substitution of alkyl group for hydrogen of phosphorus-hydrogen bonds. C-P compounds have been found in many organisms, but only protists and bacteria, mostly Actinobacteria, have biosynthetic capacity. A common reaction in the biosynthetic pathway is C-P bond forming reaction from phosphoenolpyruvate (PEP) to phosphonopyruvate (PnPy) catalyzed by PEP phosphomutase. 2-Aminoethylphosphonate (AEP) is the most abundant C-P compound in the natural world. AEP derivatives include phosphonoprotein, phosphonoglycan, and phosphonolipid. Other known C-P compounds are bioactive substances used in medicine (antibiotics) and agriculture (herbicide) such as fosfomycin, FR-33289, rhizocticin, and bialaphos.

## Reactions
Methylphosphonate => alpha-D-Ribose 1-methylphosphonate 5-triphosphate. ATP + Methylphosphonate <=> alpha-D-Ribose 1-methylphosphonate 5-triphosphate + Adenine (R10185, EC 2.7.8.37). Catalysed by alpha-D-ribose 1-methylphosphonate 5-triphosphate synthase subunit PhnG: phnG (THUN1379_11370).
